Organism: Paenibacillus agri. Proteins placed by automatic annotation (unreviewed entries).

Sub-pathway: phenylpyruvate from prephenate
Step 1 of 1: prephenate dehydratase (EC 4.2.1.51). Genes: pheA (HPT30_01605, A0A850EEB7)
  prephenate + H(+) = 3-phenylpyruvate + CO2 + H2O [RHEA:21648]

Pathway: L-phenylalanine biosynthesis (amino-acid biosynthesis) in Paenibacillus agri.
